Vesicle trafficking > exocytic trafficking > exocytosis regulation > Exocyst-associated SCD complex
Oryza sativa ssp. indica, MapMan bin assignment (PLAZA 5.0)

Identifier: 22.5.2.1
Parent bin: Vesicle trafficking > exocytic trafficking > exocytosis regulation
Child terms with annotated genes: Vesicle trafficking > exocytic trafficking > exocytosis regulation > Exocyst-associated SCD complex > component SCD1 (1); Vesicle trafficking > exocytic trafficking > exocytosis regulation > Exocyst-associated SCD complex > component SCD2 (1)

Vesicle trafficking > exocytic trafficking > exocytosis regulation > Exocyst-associated SCD complex > component SCD1 (1):
- OsR498G0101383200.01

Vesicle trafficking > exocytic trafficking > exocytosis regulation > Exocyst-associated SCD complex > component SCD2 (1):
- OsR498G1120235900.01
